One subsystem of EMBL GEMs Aestuariibacter salexigens DSM 15300, a genome-scale metabolic model of Aestuariibacter salexigens DSM 15300: 4 reactions and 1 gene.
The model file names no subsystems; reactions are grouped by the subsystem or pathway that their identifiers have in BiGG, VMH, KEGG or MetaCyc, so a group may be only a fragment of its pathway.

1. FORAMD, EC 3.5.1.49
   H2O + Formamide → Formate + Ammonium  (cytosol)

2. Glyoxalate carboligase, EC 4.1.1.47
   2 Glyoxylate + H+ → CO2 + 2 Hydroxy 3 oxopropanoate  (cytosol)

3. 2 hydroxy 3 oxopropionate reductase  NAD, EC 1.1.1, 1.1.1.60
   (R)-Glycerate + NAD+ ⇌ H+ + NADH + 2 Hydroxy 3 oxopropanoate  (cytosol)
   Genes: WP_034474183.1

4. Inositol catabolic reactions  lumped
   ATP + 2-Inosose → ADP + Dihydroxyacetone phosphate + 2 H+ + Malonate semialdehyde  (cytosol)

Subsystem: Carbohydrates and related molecules